Organism: Zea mays B73
Source: MaizeGDB_E2P2_B73 E2P2 pathway table (computationally predicted pathway/genome database)

Reactions in order:
1. glycerone phosphate + NAD(P)H + H+ => sn-glycerol 3-phosphate + NAD(P)+ (EC 1.1.1.94)
   no enzyme is linked to this step in the database
2. an acyl-CoA + sn-glycerol 3-phosphate => a 2-lysophosphatidate + coenzyme A (EC 2.3.1.15)
   enzyme: glycerol-3-phosphate 1-O-acyltransferase, encoded by Zm00001eb005110, Zm00001eb025080, Zm00001eb048150, Zm00001eb056370, Zm00001eb063420, Zm00001eb115970, Zm00001eb127520, Zm00001eb136910, Zm00001eb147550, Zm00001eb159140, Zm00001eb173160, Zm00001eb224960, Zm00001eb289580, Zm00001eb323170, Zm00001eb347840, Zm00001eb351250, Zm00001eb358940, Zm00001eb396350
3. an acyl-CoA + a 2-lysophosphatidate => a phosphatidate + coenzyme A (EC 2.3.1.51)
   enzyme: 1-acylglycerol-3-phosphate O-acyltransferase, encoded by Zm00001eb102970, Zm00001eb115270, Zm00001eb151440, Zm00001eb166180, Zm00001eb220920, Zm00001eb292040
4. CTP + a phosphatidate + H+ => a CDP-diacylglycerol + diphosphate (EC 2.7.7.41)
   enzyme: phosphatidate cytidylyltransferase, encoded by Zm00001eb098040, Zm00001eb152600, Zm00001eb201720, Zm00001eb208740, Zm00001eb230950, Zm00001eb370580
5. a CDP-diacylglycerol + sn-glycerol 3-phosphate => CMP + a phosphatidylglycerophosphate + H+ (EC 2.7.8.5)
   enzyme: CDP-diacylglycerol--glycerol-3-phosphate 1-phosphatidyltransferase, encoded by Zm00001eb151100
6. a phosphatidylglycerophosphate + H2O => a phosphatidylglycerol + phosphate (EC 3.1.3.27)
   enzyme: phosphatidylglycerophosphatase, encoded by Zm00001eb150880

Genes (32): Zm00001eb005110, Zm00001eb025080, Zm00001eb048150, Zm00001eb056370, Zm00001eb063420, Zm00001eb115970, Zm00001eb127520, Zm00001eb136910, Zm00001eb147550, Zm00001eb159140, Zm00001eb173160, Zm00001eb224960, Zm00001eb289580, Zm00001eb323170, Zm00001eb347840, Zm00001eb351250, Zm00001eb358940, Zm00001eb396350, Zm00001eb102970, Zm00001eb115270, Zm00001eb151440, Zm00001eb166180, Zm00001eb220920, Zm00001eb292040, Zm00001eb098040, Zm00001eb152600, Zm00001eb201720, Zm00001eb208740, Zm00001eb230950, Zm00001eb370580, Zm00001eb151100, Zm00001eb150880

The pathway described above is: phosphatidylglycerol biosynthesis II (non-plastidic)

Identifier: PWY4FS-8
Pathway class: Phosphatidylglycerol Biosynthesis
Sub-pathways: CDP-diacylglycerol biosynthesis I
Evidence in the reference record: computational

Summary (from the reference record of this pathway):
The biosynthesis of phosphatidylglycerol occurs at three subcellular locations, chloroplast, mitochondrion and ER. The chloroplastidic pathway (phosphatidylglycerol biosynthesis I (plastidic)) utilizes acyl-ACP as the acyl-donor [PMID 16774646], whereas the non-chloroplastidic pathway (depicted here) uses acyl-CoA as the acyl-donor.
